L-threonine biosynthesis in Nonlabens xylanidelens

Class: Amino-acid biosynthesis. Proteins placed by automatic annotation (unreviewed entries).

Sub-pathway: L-threonine from L-aspartate
Step 1 of 5: aspartate kinase (EC 2.7.2.4). Genes: LY01_01442 (A0A2S6INP9), LY01_00171 (A0A2S6IQ20)
  L-aspartate + ATP = 4-phospho-L-aspartate + ADP [RHEA:23776]
Step 2 of 5: aspartate-semialdehyde dehydrogenase (EC 1.2.1.11). Genes: asd (LY01_00427, A0A2S6IQS5)
  L-aspartate 4-semialdehyde + phosphate + NADP(+) = 4-phospho-L-aspartate + NADPH + H(+) [RHEA:24284]
Step 3 of 5: homoserine dehydrogenase (EC 1.1.1.3). Genes: LY01_00060 (A0A2S6IQ66)
  L-homoserine + NAD(+) = L-aspartate 4-semialdehyde + NADH + H(+) [RHEA:15757]
  L-homoserine + NADP(+) = L-aspartate 4-semialdehyde + NADPH + H(+) [RHEA:15761]
